Sulfur metabolism - Comamonas terrigena
KEGG pathway ctez00920
Organism: Comamonas terrigena (Prokaryotes > Bacteria > Betaproteobacteria > Comamonas)
Genes are placed on KEGG's reference pathway by orthology. The organism may not use every step.
Only part of this genome's gene assignments is listed here.
Class: Metabolism > Energy metabolism

## Cysteine biosynthesis, serine => cysteine (module M00021, complete in this genome)
(1) L-Serine => O-Acetyl-L-serine. L-Serine + Acetyl-CoA <=> O-Acetyl-L-serine + CoA (R00586, EC 2.3.1.30). Catalysed by serine O-acetyltransferase: cysE (CT3_11350), CT3_33940.
(2) O-Acetyl-L-serine + Hydrogen sulfide => L-Cysteine. O-Acetyl-L-serine + Hydrogen sulfide <=> L-Cysteine + Acetate (R00897, EC 2.5.1.47). Catalysed by cysteine synthase: CT3_10950, cysK (CT3_35740).

## Assimilatory sulfate reduction, sulfate => H2S (module M00176, partly present)
(1) Sulfate <=> Adenylyl sulfate. ATP + Sulfate <=> Diphosphate + Adenylyl sulfate (R00529, EC 2.7.7.4). Catalysed by sulfate adenylyltransferase subunit 1: CT3_15020; sulfate adenylyltransferase subunit 2: cysD_1 (CT3_15030).
(2) Adenylyl sulfate => 3'-Phosphoadenylyl sulfate. Reaction R00509.
(3) 3'-Phosphoadenylyl sulfate => Sulfite. Thioredoxin + 3'-Phosphoadenylyl sulfate <=> Thioredoxin disulfide + Sulfite + Adenosine 3',5'-bisphosphate (R02021, EC 1.8.4.8). Catalysed by phosphoadenosine phosphosulfate reductase: CT3_15040.
(4) Sulfite <=> Hydrogen sulfide. Hydrogen sulfide + 3 NADP+ + 3 H2O <=> Sulfite + 3 NADPH + 3 H+ (R00858, EC 1.8.1.2). Catalysed by sulfite reductase (NADPH) flavoprotein alpha-component: CT3_17370; sulfite reductase (NADPH) hemoprotein beta-component: CT3_15060.

## Further reactions
Thiosulfate => Sulfate. Thiosulfate + 5 H2O + 8 Ferricytochrome c <=> 2 Sulfate + 8 Ferrocytochrome c + 10 H+ (R10151). Catalysed by sulfur-oxidizing protein SoxY: CT3_10300; sulfur-oxidizing protein SoxZ: soxZ (CT3_10290).
Hydrogen sulfide => Sulfur. Hydrogen sulfide + 2 Ferricytochrome c <=> Sulfur + 2 Ferrocytochrome c + 2 H+ (R09499, EC 1.8.2.3). Catalysed by sulfide dehydrogenase [flavocytochrome c] flavoprotein chain: CT3_10340; cytochrome subunit of sulfide dehydrogenase: CT3_10350.
O-Succinyl-L-homoserine + Hydrogen sulfide => Succinate + L-Homocysteine. O-Succinyl-L-homoserine + Hydrogen sulfide <=> L-Homocysteine + Succinate (R01288, EC 2.5.1.-). Catalysed by O-succinylhomoserine sulfhydrylase: metZ (CT3_26630).
Thiosulfate => Sulfite. Thiosulfate + Cyanide ion <=> Sulfite + Thiocyanate (R01931, EC 2.8.1.1). Catalysed by thiosulfate/3-mercaptopyruvate sulfurtransferase: CT3_20480.
L-Homoserine => O-Succinyl-L-homoserine. Succinyl-CoA + L-Homoserine <=> CoA + O-Succinyl-L-homoserine (R01777, EC 2.3.1.46). Catalysed by homoserine O-acetyltransferase/O-succinyltransferase: metX (CT3_41410).

## Other genes on the map
cysA (CT3_24010): sulfate/thiosulfate transport system ATP-binding protein [K02045; EC 7.3.2.3]
cysU (CT3_24030): sulfate/thiosulfate transport system permease protein [K02046]
cysW (CT3_24020): sulfate/thiosulfate transport system permease protein [K02047]
sbp (CT3_24040): sulfate/thiosulfate transport system substrate-binding protein [K02048]
CT3_30560: taurine transport system substrate-binding protein [K15551]
CT3_30570: taurine transport system permease protein [K15552]
CT3_16840: ABC transporter substrate-binding protein [K15553]
CT3_15140: sulfate/thiosulfate transport system substrate-binding protein [K23163]

## Modules complete in this genome
Cysteine biosynthesis, serine => cysteine (M00021)
Sulfide oxidation, sulfide => sulfur (M00985)
